Protoporphyrin-IX biosynthesis in Mongoliibacter ruber

Class: Porphyrin-containing compound metabolism. Proteins placed by automatic annotation (unreviewed entries).

Sub-pathway: 5-aminolevulinate from L-glutamyl-tRNA(Glu)
Step 1 of 2: glutamyl-tRNA reductase (EC 1.2.1.70). Genes: hemA (CLW00_10594, A0A2T0WN86)
  (S)-4-amino-5-oxopentanoate + tRNA(Glu) + NADP(+) = L-glutamyl-tRNA(Glu) + NADPH + H(+) [RHEA:12344]
Step 2 of 2: glutamate-1-semialdehyde 2,1-aminomutase (EC 5.4.3.8). Genes: hemL (CLW00_11545, A0A2T0WEQ4)
  (S)-4-amino-5-oxopentanoate = 5-aminolevulinate [RHEA:14265]

Sub-pathway: coproporphyrinogen-III from 5-aminolevulinate
Step 1 of 4: porphobilinogen synthase (EC 4.2.1.24). Genes: CLW00_10357 (A0A2T0WQH6)
  2 5-aminolevulinate = porphobilinogen + 2 H2O + H(+) [RHEA:24064]
Step 4 of 4: uroporphyrinogen decarboxylase (EC 4.1.1.37). Genes: hemE (CLW00_10349, A0A2T0WQF7)
  uroporphyrinogen III + 4 H(+) = coproporphyrinogen III + 4 CO2 [RHEA:19865]

Sub-pathway: protoporphyrinogen-IX from coproporphyrinogen-III (AdoMet route)
Step 1 of 1: coproporphyrinogen dehydrogenase (EC 1.3.98.3). Genes: CLW00_10942 (A0A2T0WHM3)
  coproporphyrinogen III + 2 S-adenosyl-L-methionine = protoporphyrinogen IX + 2 5'-deoxyadenosine + 2 L-methionine + 2 CO2 [RHEA:15425]

Sub-pathway: protoporphyrin-IX from protoporphyrinogen-IX
Step 1 of 1. Genes: CLW00_106162 (A0A2T0WLG3)
  protoporphyrinogen IX + 3 A = protoporphyrin IX + 3 AH2 [RHEA:62000]
